Proteasome - Scheffersomyces stipitis
KEGG pathway pic03050
Organism: Scheffersomyces stipitis (Eukaryotes > Fungi > Ascomycetes > Pichiomycetes)
The steps and any description are KEGG's general ones. This genome's genes are matched to them by orthology.
Class: Genetic Information Processing > Folding, sorting and degradation

## Genes
PICST_82902: predicted protein [K03033]
NAS2 (PICST_51946): probable 26S proteasome regulatory subunit [K06693]
PICST_30390: non-ATPase unit of 26S proteasome complex [K03035]
PICST_89414: predicted protein [K03036]
PICST_78867: predicted protein [K03037]
PICST_46961: predicted protein [K03038]
PICST_82327: 26S proteasome regulatory particle [K03039]
RPN11 (PICST_32542): multicatalytic endopeptidase [K03030]
PICST_83198: predicted protein [K03031]
PICST_34019: predicted protein [K10881]
PICST_78401: predicted protein [K03029]
PICST_65037: predicted protein [K03028]
PICST_81390: predicted protein [K03032]
PICST_36661: proteasome subunit [K06691]
RPT1 (PICST_75017): protease subunit component [K03061]
PRS4 (PICST_54032): 26S protease regulatory subunit 4-like protein [K03062]
RPT6 (PICST_71824): protease regulatory subunit 8 homolog (SUG1 protein) (CIM3 protein) (TAT-binding protein TBY1) [K03066]
RPT4 (PICST_85761): 26S protease subunit RPT4 (26S protease subunit SUG2) (Proteasomal cap subunit) [K03064]
RPT5 (PICST_52887): 26S proteasome regulatory subunit [K03065]
RPT3 (PICST_66830): 26S proteasome regulatory subunit [K03063]
PICST_44887: predicted protein [K06699]
PICST_41423: proteasome subunit YC7alpha/Y8 [K02730; EC 3.4.25.1]
PICST_82713: predicted protein [K02726; EC 3.4.25.1]
PICST_81403: predicted protein [K02728; EC 3.4.25.1]
PICST_63922: 20S proteasome subunit [K02731; EC 3.4.25.1]
PICST_87371: predicted protein [K02729; EC 3.4.25.1]
PICST_55136: predicted protein [K02725; EC 3.4.25.1]
PICST_61383: proteasome component YC1 [K02727; EC 3.4.25.1]
PICST_41720: predicted protein [K02738; EC 3.4.25.1]
PUP1 (PICST_65073): 20S proteasome, regulatory subunit beta type PSMB7/PSMB10/PUP1 [K02739; EC 3.4.25.1]
PICST_62487: predicted protein [K02735; EC 3.4.25.1]
PICST_55763: predicted protein [K02734; EC 3.4.25.1]
PICST_36375: predicted protein [K02737; EC 3.4.25.1]
PICST_38885: proteasome subunit [K02732; EC 3.4.25.1]
PRE4 (PICST_89662): B-type subunit of proteasome [K02736; EC 3.4.25.1]
UMP1 (PICST_37571): Proteasome maturation factor [K11599]
